# Pentose phosphate pathway - Haloplanus rubicundus CBA1112
KEGG pathway haq00030
Organism: Haloplanus rubicundus CBA1112 (Prokaryotes > Archaea > Methanobacteriota > Haloplanus)
Derived from the reference map by orthology, which does not show that the pathway is active here.
Class: Metabolism > Carbohydrate metabolism

[Pentose phosphate pathway, oxidative phase, glucose-6P => ribulose-5P (module M00006, partly present)]
(1) beta-D-Glucose 6-phosphate => D-Glucono-1,5-lactone 6-phosphate. beta-D-Glucose 6-phosphate + NAD+ <=> D-Glucono-1,5-lactone 6-phosphate + NADH + H+ (R10907, EC 1.1.1.388). Catalysed by NAD+ dependent glucose-6-phosphate dehydrogenase: DU484_01385, DU484_06630.
(2) D-Glucono-1,5-lactone 6-phosphate => 6-Phospho-D-gluconate. Reaction R02035. No gene is listed for this step.
(3) 6-Phospho-D-gluconate => D-Ribulose 5-phosphate. 6-Phospho-D-gluconate + NADP+ <=> D-Ribulose 5-phosphate + CO2 + NADPH + H+ (R01528, EC 1.1.1.44). Catalysed by 6-phosphogluconate dehydrogenase: gnd (DU484_03895). Alternatively: 6-Phospho-D-gluconate + NAD+ <=> D-Ribulose 5-phosphate + CO2 + NADH + H+ (R10221, EC 1.1.1.343). Catalysed by 6-phosphogluconate dehydrogenase: gnd.

[Further reactions]
* D-Ribulose 5-phosphate <=> D-Ribose 5-phosphate. D-Ribose 5-phosphate <=> D-Ribulose 5-phosphate (R01056, EC 5.3.1.6). Catalysed by ribose 5-phosphate isomerase A: DU484_02355.
* D-Fructose 6-phosphate <=> alpha-D-Glucose 6-phosphate. alpha-D-Glucose 6-phosphate <=> D-Fructose 6-phosphate (R13199, EC 5.3.1.9). Catalysed by glucose-6-phosphate isomerase: DU484_05240.
* alpha-D-Glucose 6-phosphate <=> beta-D-Glucose 6-phosphate (R02739, EC 5.3.1.9). Catalysed by glucose-6-phosphate isomerase: DU484_05240.
* D-Fructose 1,6-bisphosphate <=> D-Glyceraldehyde 3-phosphate. D-Fructose 1,6-bisphosphate <=> Glycerone phosphate + D-Glyceraldehyde 3-phosphate (R01068, EC 4.1.2.13). Catalysed by fructose-bisphosphate aldolase, class I: DU484_12830; fructose-bisphosphate aldolase / 2-amino-3,7-dideoxy-D-threo-hept-6-ulosonate synthase: DU484_08625.
* D-Ribose 5-phosphate <=> 5-Phospho-alpha-D-ribose 1-diphosphate. ATP + D-Ribose 5-phosphate <=> AMP + 5-Phospho-alpha-D-ribose 1-diphosphate (R01049, EC 2.7.6.1). Catalysed by ribose-phosphate pyrophosphokinase: DU484_01870.
* D-Gluconic acid => 2-Dehydro-3-deoxy-D-gluconate. D-Gluconic acid <=> 2-Dehydro-3-deoxy-D-gluconate + H2O (R01538, EC 4.2.1.140). Catalysed by gluconate/galactonate dehydratase: DU484_13730.
* D-Glyceraldehyde => D-Glycerate. D-Glyceraldehyde + H2O + Oxidized ferredoxin <=> D-Glycerate + H+ + Reduced ferredoxin (R08571, EC 1.2.7.5). Catalysed by aldehyde:ferredoxin oxidoreductase: DU484_04550, DU484_04700, DU484_06005, DU484_09870, DU484_14980.
* 2-Dehydro-3-deoxy-D-gluconate => 2-Dehydro-3-deoxy-6-phospho-D-gluconate. ATP + 2-Dehydro-3-deoxy-D-gluconate <=> ADP + 2-Dehydro-3-deoxy-6-phospho-D-gluconate (R01541, EC 2.7.1.178). Catalysed by 2-dehydro-3-deoxyglucono/galactono-kinase: DU484_00960.
* D-Fructose 1,6-bisphosphate => D-Fructose 6-phosphate. D-Fructose 1,6-bisphosphate + H2O <=> D-Fructose 6-phosphate + Orthophosphate (R00762, EC 3.1.3.11). Catalysed by fructose-1,6-bisphosphatase I: DU484_12825.
* alpha-D-Glucose 6-phosphate <=> beta-D-Fructose 6-phosphate (R02740, EC 5.3.1.9). Catalysed by glucose-6-phosphate isomerase: DU484_05240.
* D-Glycerate => 2-Phospho-D-glycerate. D-Glycerate + ATP <=> 2-Phospho-D-glycerate + ADP (R08572, EC 2.7.1.165). Catalysed by glycerate 2-kinase: DU484_02215, DU484_15235.
* D-Ribose <=> D-Ribose 5-phosphate. ATP + D-Ribose <=> ADP + D-Ribose 5-phosphate (R01051, EC 2.7.1.15). Catalysed by ribokinase: DU484_12630.
* alpha-D-Ribose 1-phosphate <=> D-Ribose 5-phosphate (R01057, EC 5.4.2.2, 5.4.2.7). Catalysed by phosphomannomutase / phosphoglucomutase: glmM (DU484_01975); phosphopentomutase: DU484_13875.
* 2-Deoxy-D-ribose 1-phosphate <=> 2-Deoxy-D-ribose 5-phosphate (R02749, EC 5.4.2.7). Catalysed by phosphopentomutase: DU484_13875.
* 2-Deoxy-D-ribose 5-phosphate <=> D-Glyceraldehyde 3-phosphate. 2-Deoxy-D-ribose 5-phosphate <=> D-Glyceraldehyde 3-phosphate + Acetaldehyde (R01066, EC 4.1.2.4). Catalysed by deoxyribose-phosphate aldolase: deoC (DU484_17735).
* Deoxyribose <=> 2-Deoxy-D-ribose 5-phosphate. 2-Deoxy-D-ribose 5-phosphate + ADP <=> Deoxyribose + ATP (R02750, EC 2.7.1.15). Catalysed by ribokinase: DU484_12630.

[Modules complete in this genome]
* PRPP biosynthesis, ribose-5P => PRPP (M00005)
